# Pantothenate and CoA biosynthesis - Streptococcus oralis
KEGG pathway sor00770
Organism: Streptococcus oralis (Prokaryotes > Bacteria > Bacilli > Streptococcus)
Genes are placed on KEGG's reference pathway by orthology. The organism may not use every step.
Class: Metabolism > Metabolism of cofactors and vitamins

Coenzyme A biosynthesis, pantothenate => CoA (module M00120, complete in this genome)
(1) Pantothenate => D-4'-Phosphopantothenate. ATP + Pantothenate <=> ADP + D-4'-Phosphopantothenate (R03018, EC 2.7.1.33). Catalysed by type I pantothenate kinase: coaA (SOR_0808).
(2) D-4'-Phosphopantothenate => (R)-4'-Phosphopantothenoyl-L-cysteine. CTP + D-4'-Phosphopantothenate + L-Cysteine <=> CMP + Diphosphate + (R)-4'-Phosphopantothenoyl-L-cysteine (R04231, EC 6.3.2.5). Catalysed by phosphopantothenate---cysteine ligase (CTP): SOR_0929.
(3) (R)-4'-Phosphopantothenoyl-L-cysteine => Pantetheine 4'-phosphate. (R)-4'-Phosphopantothenoyl-L-cysteine <=> Pantetheine 4'-phosphate + CO2 (R03269, EC 4.1.1.36). Catalysed by phosphopantothenoylcysteine decarboxylase: SOR_0928.
(4) Pantetheine 4'-phosphate <=> Dephospho-CoA. ATP + Pantetheine 4'-phosphate <=> Diphosphate + Dephospho-CoA (R03035, EC 2.7.7.3). Catalysed by pantetheine-phosphate adenylyltransferase: SOR_0262.
(5) Dephospho-CoA => CoA. ATP + Dephospho-CoA <=> ADP + CoA (R00130, EC 2.7.1.24). Catalysed by dephospho-CoA kinase: coaE (SOR_1178).

Further reactions
* L-Valine <=> 3-Methyl-2-oxobutanoic acid. L-Valine + 2-Oxoglutarate <=> 3-Methyl-2-oxobutanoic acid + L-Glutamate (R01214, EC 2.6.1.42). Catalysed by branched-chain amino acid aminotransferase: ilvE (SOR_0827).
* CoA + Apo-[acyl-carrier protein] => Acyl-carrier protein + Adenosine 3',5'-bisphosphate. CoA + Apo-[acyl-carrier protein] <=> Adenosine 3',5'-bisphosphate + Acyl-carrier protein (R01625, EC 2.7.8.7). Catalysed by holo-[acyl-carrier protein] synthase: SOR_0543.
* Pyruvate => (S)-2-Acetolactate. (S)-2-Acetolactate + CO2 <=> 2 Pyruvate (R00226, EC 2.2.1.6). Catalysed by acetolactate synthase I/II/III large subunit: ilvB (SOR_1680); acetolactate synthase I/III small subunit: ilvN (SOR_1679).
* (S)-2-Acetolactate => (R)-2,3-Dihydroxy-3-methylbutanoate. (R)-2,3-Dihydroxy-3-methylbutanoate + NADP+ <=> (S)-2-Acetolactate + NADPH + H+ (R04439, EC 1.1.1.86). Catalysed by ketol-acid reductoisomerase: ilvC (SOR_1678).
* (R)-2,3-Dihydroxy-3-methylbutanoate => 3-Methyl-2-oxobutanoic acid. (R)-2,3-Dihydroxy-3-methylbutanoate <=> 3-Methyl-2-oxobutanoic acid + H2O (R04441, EC 4.2.1.9). Catalysed by dihydroxy-acid dehydratase: ilvD (SOR_0107).
* Pantetheine => Pantetheine 4'-phosphate. ATP + Pantetheine <=> ADP + Pantetheine 4'-phosphate (R02971, EC 2.7.1.33). Catalysed by type I pantothenate kinase: coaA.
* N-((R)-Pantothenoyl)-L-cysteine => (R)-4'-Phosphopantothenoyl-L-cysteine. ATP + N-((R)-Pantothenoyl)-L-cysteine <=> ADP + (R)-4'-Phosphopantothenoyl-L-cysteine (R04391, EC 2.7.1.33). Catalysed by type I pantothenate kinase: coaA.

Modules complete in this genome
* Valine/isoleucine biosynthesis, pyruvate => valine / 2-oxobutanoate => isoleucine (M00019)
* Coenzyme A biosynthesis, pantothenate => CoA (M00120)
